# Toll and Imd signaling pathway - Girardinichthys multiradiatus (darkedged splitfin)
KEGG pathway gmu04624
Organism: Girardinichthys multiradiatus (darkedged splitfin) (Eukaryotes > Animals > Fishes > other Teleostei)
Genes are placed on KEGG's reference pathway by orthology. The organism may not use every step.
Class: Organismal Systems > Immune system

Insects, such as Drosophila, have evolved complex mechanisms to combat microbial infection. TOLL and IMD pathways are responsible for the immune response that functions through the production of antimicrobial peptides (AMPs). The TOLL pathway mainly detects fungi, Gram-positive bacteria and virulence factors (proteases et al.). Activation of the TOLL pathway results in degradation of Cactus and localization of Dorsal and Dif to the nucleus. On the other hand, the IMD pathway responses to Gram-negative bacteria and leads to the activation of Relish. Dorsal, Dif and Relish induce the transcriptional up-regulation of AMPs in the nucleus.

## Interactions and regulation (reference wiring, genes placed by orthology)
* irak4 binds myd88 and irak1.
* irak1 activates nfkbiab/124882098 [NFKBIA] by phosphorylation.
* nfkbiab/124882098 [NFKBIA] binds rel.
* fbxw11a activates nfkbiab/124882098 [NFKBIA] by ubiquitination.
* duox activates Hydrogen peroxide.
* mapk14b group (mapk14b, mapk12a, mapk14a, mapk13, mapk11, zgc:171775, 124882732 [P38]) activates atf2 by phosphorylation.
* ube2d2 group (ube2d2, ube2d4, 124855193 [UBE2D], 124859678 [UBE2D], 124860292 [UBE2D]) binds ube2v1/ube2v2 and birc2.
* ube2v1/ube2v2 binds ube2na/ube2nb.
* birc2 binds ube2na/ube2nb.
* birc2 binds casp8/casp10/124869876 [CASP8] (ubiquitination).
* casp8/casp10/124869876 [CASP8] binds fadd.
* map3k7/124855438 [MAP3K7] activates map2k7 by phosphorylation.
* map3k7/124855438 [MAP3K7] binds tab2.
* map2k7 activates mapk8a group (mapk8a, mapk9, mapk10, mapk8b) by phosphorylation.
* ikbkb activates nfkb1 by phosphorylation.
* faf1 inhibits nfkb1.

## Genes
* fadd (124867141): FAS-associated death domain protein [K02373]
* nfkb1 (124860291): nuclear factor NF-kappa-B p105 subunit isoform X1 [K02580]
* fbxw11a (124860128): F-box and WD-40 domain protein 1/11 [K03362]
* 124869876: caspase-8-like [K04398; EC 3.4.22.61]
* casp8 (124870505): caspase-8 [K04398; EC 3.4.22.61]
* casp10 (124871764): caspase-8 isoform X1 [K04398; EC 3.4.22.61]
* tab2 (124881924): TGF-beta-activated kinase 1 and MAP3K7-binding protein 2 isoform X1 [K04404]
* 124855438: mitogen-activated protein kinase kinase kinase 7-like isoform X1 [K04427; EC 2.7.11.25]
* map3k7 (124881860): mitogen-activated protein kinase kinase kinase 7 isoform X1 [K04427; EC 2.7.11.25]
* map3k4 (124859256): mitogen-activated protein kinase kinase kinase 4 isoform X1 [K04428; EC 2.7.11.25]
* map2k7 (124868478): dual specificity mitogen-activated protein kinase kinase 7 isoform X1 [K04431; EC 2.7.12.2]
* mapk8a (124859135): mitogen-activated protein kinase 8 [K04440; EC 2.7.11.24]
* mapk9 (124860150): mitogen-activated protein kinase 9 isoform X1 [K04440; EC 2.7.11.24]
* mapk10 (124872468): mitogen-activated protein kinase 10 isoform X1 [K04440; EC 2.7.11.24]
* mapk8b (124875307): mitogen-activated protein kinase 8 isoform X1 [K04440; EC 2.7.11.24]
* mapk14b (124857113): mitogen-activated protein kinase 14B isoform X1 [K04441; EC 2.7.11.24]
* mapk12a (124858438): mitogen-activated protein kinase 12 isoform X1 [K04441; EC 2.7.11.24]
* mapk14a (124868188): mitogen-activated protein kinase 14A [K04441; EC 2.7.11.24]
* zgc:171775 (124871744): STKc_p38 domain-containing protein [K04441; EC 2.7.11.24]
* mapk13 (124872081): mitogen-activated protein kinase 13 [K04441; EC 2.7.11.24]
* 124882732: mitogen-activated protein kinase 12-like [K04441; EC 2.7.11.24]
* mapk11 (124882947): mitogen-activated protein kinase 11 isoform X1 [K04441; EC 2.7.11.24]
* 124870122: transcription factor AP-1 [K04448]
* june (124873148): junE proto-oncogene, AP-1 transcription factor subunit [K04448]
* jun (124873314): transcription factor AP-1 [K04448]
* atf2 (124871553): cyclic AMP-dependent transcription factor ATF-2 isoform X1 [K04450]
* myd88 (124857967): myeloid differentiation primary response protein MyD88 [K04729]
* irak1 (124875456): interleukin-1 receptor-associated kinase 1 isoform X1 [K04730; EC 2.7.11.1]
* irak4 (124884703): interleukin-1 receptor-associated kinase 4 isoform X1 [K04733; EC 2.7.11.1]
* nfkbiab (124855522): nuclear factor of kappa light polypeptide gene enhancer in B-cells inhibitor, alpha b [K04734]
* 124882098: NF-kappa-B inhibitor alpha-like [K04734]
* 124855193: ubiquitin-conjugating enzyme E2 D2-like isoform X1 [K06689; EC 2.3.2.23]
* 124859678: ubiquitin-conjugating enzyme E2 D4-like [K06689; EC 2.3.2.23]
* 124860292: ubiquitin-conjugating enzyme E2 2-like isoform X1 [K06689; EC 2.3.2.23]
* ube2d2 (124860417): ubiquitin-conjugating enzyme E2 D2 [K06689; EC 2.3.2.23]
* ube2d4 (124878100): ubiquitin-conjugating enzyme E2 D4 [K06689; EC 2.3.2.23]
* ikbkb (124877211): inhibitor of nuclear factor kappa-B kinase subunit beta [K07209; EC 2.7.11.10]
* rel (124859328): c-Rel proto-oncogene protein [K09254]
* ank2a (124868792): ankyrin-2 [K09255]
* ank2b (124880681): ankyrin-2 [K09255]
* ube2na (124857196): ubiquitin-conjugating enzyme E2Na [K10580; EC 2.3.2.23]
* ube2nb (124883292): ubiquitin-conjugating enzyme E2Nb [K10580; EC 2.3.2.23]
* ube2v1 (124867054): ubiquitin-conjugating enzyme E2 variant 1 isoform X1 [K10704]
* ube2v2 (124869885): ubiquitin-conjugating enzyme E2 variant 2 [K10704]
* duox (124882361): dual oxidase 2 [K13411; EC 1.6.3.1, 1.11.1.-]
* birc2 (124876393): baculoviral IAP repeat-containing protein 2 isoform X1 [K16060]
* faf1 (124874095): FAS-associated factor 1 [K20703]
